Monobactam biosynthesis - Corynebacterium testudinoris
KEGG pathway cted00261
Organism: Corynebacterium testudinoris (Prokaryotes > Bacteria > Actinomycetota > Corynebacterium)
Genes are placed on KEGG's reference pathway by orthology. The organism may not use every step.
Class: Metabolism > Biosynthesis of other secondary metabolites

## Reactions
* L-Aspartate => 4-Phospho-L-aspartate. ATP + L-Aspartate <=> ADP + 4-Phospho-L-aspartate (R00480, EC 2.7.2.4). Catalysed by aspartate kinase: lysC (CTEST_01060).
* Sulfate => Adenylyl sulfate. ATP + Sulfate <=> Diphosphate + Adenylyl sulfate (R00529, EC 2.7.7.4). Catalysed by sulfate adenylyltransferase subunit 1: CTEST_12155; sulfate adenylyltransferase subunit 2: mmcV (CTEST_12160).
* Pyruvate + L-Aspartate 4-semialdehyde => (2S,4S)-4-Hydroxy-2,3,4,5-tetrahydrodipicolinate. L-Aspartate 4-semialdehyde + Pyruvate <=> (2S,4S)-4-Hydroxy-2,3,4,5-tetrahydrodipicolinate + H2O (R10147, EC 4.3.3.7). Catalysed by 4-hydroxy-tetrahydrodipicolinate synthase: dapA (CTEST_07940), dapA1 (CTEST_11460).
* (2S,4S)-4-Hydroxy-2,3,4,5-tetrahydrodipicolinate => 2,3,4,5-Tetrahydrodipicolinate. 2,3,4,5-Tetrahydrodipicolinate + NAD+ + H2O <=> (2S,4S)-4-Hydroxy-2,3,4,5-tetrahydrodipicolinate + NADH + H+ (R04198, EC 1.17.1.8). Catalysed by 4-hydroxy-tetrahydrodipicolinate reductase: dapB (CTEST_07950).
* (2S,4S)-4-Hydroxy-2,3,4,5-tetrahydrodipicolinate => 2,3,4,5-Tetrahydrodipicolinate. 2,3,4,5-Tetrahydrodipicolinate + NADP+ + H2O <=> (2S,4S)-4-Hydroxy-2,3,4,5-tetrahydrodipicolinate + NADPH + H+ (R04199, EC 1.17.1.8). Catalysed by 4-hydroxy-tetrahydrodipicolinate reductase: dapB.

## Other genes on the map
* asd (CTEST_01065): aspartate-semialdehyde dehydrogenase [K00133; EC 1.2.1.11]
